Organism: Olea europaea
Source: MapMan bin assignment (PLAZA 5.0)

Genes assigned to this bin (3):
- Oeu031895.2
- Oeu064820.1
- Oeu049925.1

MapMan bin: Carbohydrate metabolism > oligosaccharide metabolism > stachyose synthase
Identifier: 3.4.3
Parent bin: Carbohydrate metabolism > oligosaccharide metabolism
